Acetyl-CoA biosynthesis in Bifidobacterium aemilianum

Class: Metabolic intermediate biosynthesis. Proteins placed by automatic annotation (unreviewed entries).

Sub-pathway: acetyl-CoA from acetate
Step 1 of 2: acetate kinase (EC 2.7.2.1). Genes: ackA (CRD60_00235, A0A366KC01)
  acetate + ATP = acetyl phosphate + ADP [RHEA:11352]
